One subsystem of 2797506.3 (emmamglass/ProbioticsAndWomensHealth), a genome-scale metabolic model of Enterobacter dykesii: 20 reactions and 24 genes.
The model file names no subsystems; reactions are grouped by the subsystem or pathway that their identifiers have in BiGG, VMH, KEGG or MetaCyc, so a group may be only a fragment of its pathway.
Identifiers like lst:LSS_02669 are KEGG genes, often of other species, which seem to stand in for this genome's matching genes.

reaction | equation | compartment | EC | gene rule | PMID
Phsophatidyl-L-serine carboxy-lyase | ps_BS + H+ <-> Phosphatidylethanolamine + CO2 | cytosol | 4.1.1.65 | lst:LSS_02669 or tpar:AV541_04870 or enx:NI40_002110 | -
Phosphatidylethanolamine 2-acylhydrolase | H2O + Phosphatidylethanolamine <-> L-2-Lysophosphatidylethanolamine + Carboxylic acid + H+ | cytosol | 3.1.1.4 | eau:DI57_19440 | -
L-2-Lysophosphatidylethanolamine aldehydohydrolase | L-1-Lysophosphatidylethanolamine + H2O <-> Carboxylic acid + H+ + Glycerophosphoethanolamine | cytosol | 3.1.1.5 | aym:YM304_37040 | -
1-Acyl-sn-glycero-3-phosphoethanolamine aldehydohydrolase | L-2-Lysophosphatidylethanolamine + H2O <-> Carboxylic acid + H+ + Glycerophosphoethanolamine | cytosol | 3.1.1.5 | aym:YM304_37040 | -
2-Lysophosphatidylcholine Acylhydrolase | 2-Lysolecithin + H2O <-> Carboxylic acid + H+ + Glycerophosphocholine | cytosol | 3.1.1.5 | aym:YM304_37040 | -
Phosphatidylserine 1-acylhydrolase | H2O + ps_BS <-> 2-Acyl-sn-glycero-3-phosphoserine + Carboxylic acid + H+ | cytosol | 3.1.1.32 | eau:DI57_19440 | -
Phosphatidylethanolamine 1-acylhydrolase | H2O + Phosphatidylethanolamine <-> Carboxylic acid + H+ + L-1-Lysophosphatidylethanolamine | cytosol | 3.1.1.32 | eau:DI57_19440 | -
Sn-Glycero-3-Phosphocholine Glycerophosphohydrolase | Glycerophosphocholine + H2O -> Choline + H+ + Glycerol-3-phosphate | cytosol | 3.1.4.2, 3.1.4.46 | noy:EXE57_17740 or enx:NI40_001325 or ecln:ECNIH4_07345 | -
RXN-6841 | Glycerol-3-phosphate + FAD <-> Glycerone-phosphate + FADH2 | cytosol | 1.1.5.3, 1.1.99.5 | eau:DI57_03865 or enx:NI40_015455 or enx:NI40_015460 or echg:FY206_22890 | -
1.1.1.8-RXN | NAD + Glycerol-3-phosphate <-> NADH + H+ + Glycerone-phosphate | cytosol | 1.1.1.8, 1.1.1.94 | ern:BFV67_00595 | -
Glycerol-3-Phosphate Dehydrogenase (Nad(P)+)-(Nadp) | NADP + Glycerol-3-phosphate <-> NADPH + H+ + Glycerone-phosphate | cytosol | 1.1.1.94 | ern:BFV67_00595 | -
CDPdiacylglycerol:sn-glycerol-3-phosphate 3-phosphatidyltransferase | Glycerol-3-phosphate + CDP-diacylglycerol <-> CMP + H+ + Phosphatidylglycerophosphate | cytosol | 2.7.8.5 | ekb:BFV64_14080 | -
Phosphatidylglycerophosphate phosphohydrolase | Phosphatidylglycerophosphate + H2O <-> Phosphate + Phosphatidylglycerol | cytosol | 3.1.3.27 | enx:NI40_016640 or eau:DI57_06540 or eau:DI57_19810 | -
cardiolipin synthase | 2 Phosphatidylglycerol <-> Cardiolipin + Glycerol | cytosol | 2.7.8.- | ern:BFV67_06360 or ebg:FAI37_16540 or msao:MYCSP_10250 or caba:SBC2_45820 or xph:XppCFBP6546_13635 | -
2-Acyl-sn-glycero-3-phosphocholine acylhydrolase | 3-Lysolecithin + H2O <-> H+ + Glycerophosphocholine + Fatty acid | cytosol | 3.1.1.5 | aym:YM304_37040 | -
Phosphatidylcholine 2-acylhydrolase | Lecithin + H2O <-> H+ + 2-Lysolecithin + Fatty acid | cytosol | 3.1.1.4 | eau:DI57_19440 | -
Phosphatidylcholine 1-acylhydrolase | H2O + Lecithin <-> H+ + 3-Lysolecithin + Fatty acid | cytosol | 3.1.1.32 | eau:DI57_19440 | -
Glycerophosphodiester phosphodiesterase (Glycerophosphoethanolamine) | Glycerophosphoethanolamine + H2O -> Aminoethanol + H+ + Glycerol-3-phosphate | cytosol | 3.1.4.2, 3.1.4.46 | noy:EXE57_17740 or enx:NI40_001325 or ecln:ECNIH4_07345 | -
CDPdiacylglycerol phosphatidylhydrolase | CDP-diacylglycerol + H2O <-> CMP + 1,2-diacyl-sn-glycerol 3-phosphate + 2 H+ | cytosol | 3.6.1.26 | eau:DI57_18975 | -
CTP:phosphatidate cytidyltransferase | CTP + 1,2-diacyl-sn-glycerol 3-phosphate <-> PPi + CDP-diacylglycerol | cytosol | 2.7.7.41 | eau:DI57_14540 | -

Genes: eau:DI57_18975, eau:DI57_03865, enx:NI40_015455, enx:NI40_015460, echg:FY206_22890, lst:LSS_02669, tpar:AV541_04870, enx:NI40_002110, noy:EXE57_17740, enx:NI40_001325, ecln:ECNIH4_07345, ern:BFV67_06360, ebg:FAI37_16540, msao:MYCSP_10250, caba:SBC2_45820, xph:XppCFBP6546_13635, aym:YM304_37040, ern:BFV67_00595, eau:DI57_14540, enx:NI40_016640, eau:DI57_06540, eau:DI57_19810, ekb:BFV64_14080, eau:DI57_19440

Subsystem: Glycerophospholipid metabolism